Glyoxylate and dicarboxylate metabolism - Ruficoccus sp. ZRK36
KEGG pathway rufi00630
Organism: Ruficoccus sp. ZRK36 (Prokaryotes > Bacteria > Verrucomicrobiota > Ruficoccus)
Genes are placed on KEGG's reference pathway by orthology. The organism may not use every step.
Class: Metabolism > Carbohydrate metabolism

Glyoxylate cycle (module M00012, partly present)
Step 1: Acetyl-CoA + Oxaloacetate <=> Citrate. Citrate + CoA <=> Acetyl-CoA + H2O + Oxaloacetate (R00351, EC 2.3.3.1). Catalysed by citrate synthase: K0V07_10150.
Step 2: Citrate <=> cis-Aconitate. Citrate <=> cis-Aconitate + H2O (R01325, EC 4.2.1.3). Catalysed by aconitate hydratase: acnA (K0V07_02510).
Step 3: cis-Aconitate <=> Isocitrate. Isocitrate <=> cis-Aconitate + H2O (R01900, EC 4.2.1.3). Catalysed by aconitate hydratase: acnA.
Step 4: Isocitrate => Glyoxylate. Reaction R00479. No gene is listed for this step.
Step 5: Acetyl-CoA + Glyoxylate => (S)-Malate. Reaction R00472 or R00473 then R10612. No gene is listed for this step.
Step 6: (S)-Malate <=> Oxaloacetate. (S)-Malate + NAD+ <=> Oxaloacetate + NADH + H+ (R00342, EC 1.1.1.37). Catalysed by malate dehydrogenase: K0V07_16180.

Propanoyl-CoA metabolism, propanoyl-CoA => succinyl-CoA (module M00741, partly present)
Step 1: Propanoyl-CoA => (S)-Methylmalonyl-CoA. Reaction R01859. No gene is listed for this step.
Step 2: (S)-Methylmalonyl-CoA => (R)-Methylmalonyl-CoA. (R)-Methylmalonyl-CoA <=> (S)-Methylmalonyl-CoA (R02765, EC 5.1.99.1). Catalysed by methylmalonyl-CoA/ethylmalonyl-CoA epimerase: mce (K0V07_15820).
Step 3: (R)-Methylmalonyl-CoA <=> Succinyl-CoA (R00833, EC 5.4.99.2). Catalysed by methylmalonyl-CoA mutase: K0V07_15825, scpA (K0V07_15830).

Further reactions
  (2S)-Ethylmalonyl-CoA <=> (2R)-Ethylmalonyl-CoA (R09979, EC 5.1.99.1). Catalysed by methylmalonyl-CoA/ethylmalonyl-CoA epimerase: mce.
  2-Phosphoglycolate => Glycolate. 2-Phosphoglycolate + H2O <=> Glycolate + Orthophosphate (R01334, EC 3.1.3.18). Catalysed by phosphoglycolate phosphatase: K0V07_12670, K0V07_01520.
  Glycolate + Oxygen <=> Glyoxylate + Hydrogen peroxide (R00475, EC 1.1.3.15). Catalysed by glycolate dehydrogenase FAD-linked subunit: K0V07_08895.
  Hydrogen peroxide => Oxygen. 2 Hydrogen peroxide <=> Oxygen + 2 H2O (R00009, EC 1.11.1.6). Catalysed by catalase: K0V07_16060.
  Glycine => L-Serine. 5,10-Methylenetetrahydrofolate + Glycine + H2O <=> Tetrahydrofolate + L-Serine (R00945, EC 2.1.2.1). Catalysed by glycine hydroxymethyltransferase: K0V07_09595.
  Hydroxypyruvate => D-Glycerate. D-Glycerate + NAD+ <=> Hydroxypyruvate + NADH + H+ (R01388, EC 1.1.1.29). Catalysed by glycerate dehydrogenase: K0V07_04245.
  Glycine => Ammonia. Glycine + Tetrahydrofolate + NAD+ <=> 5,10-Methylenetetrahydrofolate + Ammonia + CO2 + NADH + H+ (R01221, EC 1.4.1.27). Catalysed by glycine cleavage system P protein (glycine dehydrogenase): gcvPB (K0V07_00825); dihydrolipoyl dehydrogenase: lpdA (K0V07_14990), lpdA (K0V07_09405); glycine cleavage system T protein (aminomethyltransferase): gcvT (K0V07_00830); glycine cleavage system H protein: gcvH (K0V07_03300).
  Glycolate => Glyoxylate. Glycolate + Acceptor <=> Glyoxylate + Reduced acceptor (R00476, EC 1.1.99.14). Catalysed by glycolate dehydrogenase FAD-linked subunit: K0V07_08895.
  Glycolate <=> Glyoxylate. Glycolate + NAD+ <=> Glyoxylate + NADH + H+ (R00717, EC 1.1.1.29). Catalysed by glycerate dehydrogenase: K0V07_04245.
  L-Glutamate => L-Glutamine. ATP + L-Glutamate + Ammonia <=> ADP + Orthophosphate + L-Glutamine (R00253, EC 6.3.1.2). Catalysed by glutamine synthetase: glnA (K0V07_12600), K0V07_08740.
  L-Glutamine + 2-Oxoglutarate => L-Glutamate. 2 L-Glutamate + 2 Oxidized ferredoxin <=> L-Glutamine + 2-Oxoglutarate + 2 Reduced ferredoxin + 2 H+ (R00021, EC 1.4.7.1). Catalysed by glutamate synthase (ferredoxin): gltB (K0V07_15545).
  D-Glycerate => 2-Phospho-D-glycerate. D-Glycerate + ATP <=> 2-Phospho-D-glycerate + ADP (R08572, EC 2.7.1.165). Catalysed by glycerate 2-kinase: K0V07_01130.
  Acetate => Acetyl-CoA. ATP + Acetate + CoA <=> AMP + Diphosphate + Acetyl-CoA (R00235, EC 6.2.1.1). Catalysed by acetyl-CoA synthetase: acs (K0V07_15595).
  4-Hydroxy-2-oxoglutarate <=> Pyruvate + Glyoxylate (R00470, EC 4.1.3.42). Catalysed by 2-dehydro-3-deoxyphosphogluconate aldolase / (4S)-4-hydroxy-2-oxoglutarate aldolase: eda (K0V07_04780).
  N-Formylderivatives => Formate. 10-Formyltetrahydrofolate + H2O <=> Formate + Tetrahydrofolate (R00944, EC 3.5.1.10). Catalysed by formyltetrahydrofolate deformylase: purU (K0V07_03185).

Compounds on the reference map, across all species
Oxygen; CO2; Ammonia; Pyruvate; Acetyl-CoA; L-Glutamate; 2-Oxoglutarate; Hydrogen peroxide; Acetate; Oxaloacetate; Glycine; Succinate; Glyoxylate; Formate; L-Glutamine; L-Serine; Succinyl-CoA; Propanoyl-CoA; Glycerone phosphate; Butanoyl-CoA; (S)-Malate; Citrate; Glycolate; Hydroxypyruvate; 3-Phospho-D-glycerate; Oxalate; D-Glycerate; Glycolaldehyde; Isocitrate; Oxalyl-CoA; Acetoacetyl-CoA; cis-Aconitate; meso-Tartaric acid; 2-Phospho-D-glycerate; (S)-Methylmalonyl-CoA; Formyl-CoA; Crotonoyl-CoA; Pentanoyl-CoA; (R,R)-Tartaric acid; Dihydroxyfumarate; 2-Phosphoglycolate; 4-Hydroxy-2-oxoglutarate; 2-Hydroxy-3-oxopropanoate; D-Ribulose 1,5-bisphosphate; (R)-Methylmalonyl-CoA; Ethylene glycol; Mesaconate; 3-Ethylmalate; 3-Oxalomalate; 3-Propylmalate; Formyl phosphate; 2-Hydroxy-3-oxoadipate; 2-Hydroxy-3-oxosuccinate; trans-2,3-Epoxysuccinate; (R)-3-Hydroxybutanoyl-CoA; L-threo-3-Methylaspartate; L-Malyl-CoA; L-erythro-3-Methylmalyl-CoA; 2-Methylfumaryl-CoA; N-Formylderivatives; (2S)-Ethylmalonyl-CoA; (2S)-Methylsuccinyl-CoA; (2R)-Ethylmalonyl-CoA; D-Ribulose 1-phosphate

Modules complete in this genome
  Glycine cleavage system (M00621)

Related pathways
  Glycolysis / Gluconeogenesis; Citrate cycle (TCA cycle); Pentose phosphate pathway; Ascorbate and aldarate metabolism; Purine metabolism; Alanine, aspartate and glutamate metabolism; Glycine, serine and threonine metabolism; Pyruvate metabolism; Carbon fixation by Calvin cycle; Vitamin B6 metabolism; Nitrogen metabolism
